MapMan bin: Enzyme classification > EC_2 transferases > EC_2.4 glycosyltransferase
Species: Aegilops tauschii
Database: MapMan bin assignment (PLAZA 5.0)
Identifier: 50.2.4
Parent bin: Enzyme classification > EC_2 transferases

Genes assigned to this bin (271):
AET6Gv20986500, AET6Gv20299500, AET7Gv20878100, AET4Gv20866700, AET1Gv20829300, AET2Gv20959500, AET2Gv20811400, AET1Gv20152100, AET3Gv20272400, AET4Gv20573500, AET4Gv20871500, AET5Gv20710100, AET4Gv20062600, AET2Gv20150500, AET4Gv20117000, AET2Gv20101600, AET2Gv20958900, AET3Gv20120800, AET5Gv20595200, AET4Gv20273800, AET7Gv20086800, AET7Gv20444200, AET6Gv20276900, AET3Gv20840200, AET7Gv20118500,
AET3Gv20669000, AET7Gv20225400, AET2Gv20327900, AET2Gv20225500, AET7Gv20462700, AET7Gv20444100, AET5Gv21002400, AET1Gv20181300, AET7Gv20039600, AET2Gv20425700, AET6Gv20898600, AET4Gv20007700, AET2Gv20037400, AET2Gv20429100, AET6Gv20042700, AET0Gv20020400, AET5Gv20270400, AET2Gv20126200, AET2Gv20336100, AET3Gv20599400, AET7Gv20442600, AET3Gv20754500, AET2Gv20051600, AET5Gv20768900, AET7Gv20775500,
AET2Gv20101200, AET7Gv20120000, AET2Gv20834900, AET5Gv20185000, AET3Gv20091800, AET5Gv20091300, AET6Gv20783900, AET0Gv20124000, AET1Gv20719300, AET7Gv21202600, AET2Gv21018400, AET7Gv20120100, AET3Gv20977700, AET3Gv20668500, AET7Gv20582200, AET7Gv21001300, AET2Gv21075300, AET1Gv20759500, AET3Gv20668900, AET3Gv21187200, AET7Gv20506700, AET5Gv20356700, AET2Gv21055200, AET5Gv21071100, AET3Gv20020700,
AET2Gv20909200, AET7Gv20383900, AET6Gv20849000, AET2Gv20143600, AET5Gv20914700, AET6Gv20832500, AET1Gv20830100, AET7Gv20039200, AET4Gv20145000, AET3Gv20273000, AET3Gv21186800, AET5Gv20385300, AET7Gv20535000, AET3Gv20754400, AET1Gv20907700, AET7Gv20495000, AET2Gv20959000, AET7Gv20366400, AET2Gv20126800, AET6Gv20437900, AET2Gv20138700, AET3Gv20272300, AET5Gv21171700, AET4Gv20623500, AET5Gv20595000,
AET6Gv20687100, AET2Gv20616900, AET2Gv20722100, AET2Gv20842000, AET2Gv20466400, AET7Gv20561000, AET1Gv20828900, AET5Gv20459100, AET5Gv20133600, AET6Gv20815600, AET2Gv20050200, AET1Gv20606500, AET7Gv20228400, AET2Gv20281000, AET7Gv20262500, AET7Gv20123900, AET3Gv20121100, AET3Gv20668800, AET2Gv20077800, AET6Gv20368300, AET3Gv20274700, AET3Gv20289100, AET6Gv20784100, AET5Gv21166000, AET4Gv20599100,
AET5Gv20732700, AET2Gv21067900, AET5Gv20903500, AET5Gv21227100, AET4Gv20716300, AET1Gv20810300, AET2Gv21019400, AET7Gv20893800, AET2Gv20328600, AET3Gv20683400, AET6Gv20449300, AET2Gv20076100, AET3Gv20063300, AET7Gv20836200, AET7Gv20527300, AET5Gv20915300, AET2Gv20224600, AET1Gv20294900, AET6Gv20806500, AET3Gv21039900, AET4Gv20748100, AET2Gv20130100, AET1Gv20827500, AET4Gv20881300, AET5Gv20168200,
AET5Gv20497300, AET1Gv21005000, AET5Gv21120900, AET6Gv20784300, AET4Gv20580100, AET5Gv21076600, AET7Gv21034000, AET3Gv20624700, AET5Gv20604500, AET3Gv20089000, AET4Gv20304800, AET3Gv20637600, AET2Gv20844700, AET7Gv20883700, AET5Gv20497900, AET2Gv20225300, AET3Gv20221900, AET3Gv20808700, AET5Gv20896000, AET7Gv21345200, AET5Gv20332800, AET7Gv21033500, AET6Gv20611100, AET5Gv20709900, AET6Gv20867800,
AET7Gv21070900, AET2Gv21122500, AET6Gv20000500, AET7Gv20307400, AET2Gv20310500, AET1Gv20291000, AET2Gv20279100, AET6Gv20153000, AET2Gv21020500, AET6Gv20042600, AET2Gv20958800, AET7Gv21000900, AET6Gv20198400, AET2Gv20052100, AET7Gv20877000, AET7Gv21020000, AET2Gv20143700, AET7Gv20526900, AET5Gv21052900, AET1Gv20290700, AET3Gv20821600, AET2Gv21122000, AET6Gv20848700, AET7Gv20525900, AET5Gv20915200,
AET5Gv21171900, AET3Gv20221600, AET1Gv20238700, AET2Gv20099100, AET2Gv20101000, AET7Gv20851300, AET3Gv20289800, AET4Gv20007800, AET1Gv20113700, AET5Gv21008300, AET5Gv20487300, AET1Gv20812400, AET6Gv20198800, AET2Gv20130800, AET5Gv20710400, AET7Gv21085800, AET2Gv21096000, AET3Gv20061600, AET6Gv20679100, AET7Gv20025000, AET6Gv20042900, AET5Gv20573900, AET6Gv20815400, AET4Gv20074400, AET4Gv20074300,
AET6Gv20000600, AET6Gv20131100, AET5Gv20098300, AET7Gv20846700, AET3Gv20809700, AET5Gv21197700, AET1Gv20152300, AET1Gv20758900, AET2Gv20844900, AET2Gv21292900, AET5Gv20776800, AET1Gv20828600, AET5Gv20661200, AET2Gv20101300, AET7Gv21233600, AET2Gv20906900, AET1Gv20830000, AET7Gv21202700, AET1Gv20950300, AET4Gv20020100, AET7Gv20484500, AET7Gv21033700, AET5Gv21161000, AET1Gv20633900, AET1Gv20507900,
AET7Gv20494200, AET2Gv20133300, AET7Gv21135400, AET2Gv20016100, AET3Gv21238100, AET1Gv20734100, AET2Gv21106000, AET5Gv21003300, AET3Gv20120400, AET3Gv20202800, AET7Gv21258100, AET2Gv20019700, AET6Gv20806900, AET6Gv20153600, AET2Gv20167200, AET7Gv21086200, AET2Gv20616700, AET2Gv21096300, AET5Gv21076500, AET2Gv20958700, AET3Gv20668700
